Murein Recycling in Arcobacter cibarius LMG 21996
Subsystem of EMBL GEMs Arcobacter cibarius LMG 21996, a genome-scale metabolic model of Arcobacter cibarius LMG 21996. It holds 4 reactions and 4 genes.
The model file names no subsystems; reactions are grouped by the subsystem or pathway that their identifiers have in BiGG, VMH, KEGG or MetaCyc, so a group may be only a fragment of its pathway.

1. L-alanyl-gamma-L-glutamate peptidase (LALGP), EC 3.4.13.18
   L-alanine-L-glutamate + H2O => L-Alanine + L-Glutamate  (cytosol)
   Genes: WP_024774983.1

2. Murein lytic transglycosylase (murein4p3p) (periplasm) (MLTGY2pp)
   Two linked disacharide tetrapeptide and tripeptide murein units (uncrosslinked, middle of chain) => N-Acetyl-D-glucosamine(anhydrous)N-Acetylmuramyl-tripeptide + N-Acetyl-D-glucosamine(anhydrous)N-Acetylmuramyl-tetrapeptide  (periplasm)
   Genes: WP_024775017.1 or WP_024775785.1 or WP_024776171.1

3. N-Acetyl-D-glucosamine(anhydrous)N-Acetylmuramyl-tripeptide amidase (periplasm) (AGM3PApp)
   N-Acetyl-D-glucosamine(anhydrous)N-Acetylmuramyl-tripeptide + H2O => L-alanine-D-glutamate-meso-2,6-diaminoheptanedioate + N-Acetyl-D-glucosamine(anhydrous)N-Acetylmuramic acid  (periplasm)

4. N-Acetyl-D-glucosamine(anhydrous)N-Acetylmuramyl-tetrapeptide amidase (periplasm) (AGM4PApp)
   N-Acetyl-D-glucosamine(anhydrous)N-Acetylmuramyl-tetrapeptide + H2O => L-alanine-D-glutamate-meso-2,6-diaminoheptanedioate-D-alanine + N-Acetyl-D-glucosamine(anhydrous)N-Acetylmuramic acid  (periplasm)

Genes: WP_024774983.1, WP_024775017.1, WP_024775785.1, WP_024776171.1